# Thermogenesis - Muntiacus reevesi (Reeves' muntjac)
KEGG pathway mree04714
Organism: Muntiacus reevesi (Reeves' muntjac) (Eukaryotes > Animals > Mammals > Artiodactyla)
Genes are placed on KEGG's reference pathway by orthology. The organism may not use every step.
Class: Organismal Systems > Environmental adaptation

## Interactions and regulation (reference wiring, genes placed by orthology)
Triiodothyronine indirectly inhibits PRKAA1 group (PRKAA1, PRKAA2, PRKAB1, PRKAB2, PRKAG3, PRKAG1, PRKAG2).
PRKAA1 group indirectly inhibits L-Noradrenaline.
L-Noradrenaline activates ADRB3.
ADRB3 activates GNAS/136159457 [GNAS].
GNAS/136159457 [GNAS] activates ADCY1 group (ADCY1, ADCY2, ADCY3, ADCY4, ADCY5, ADCY6, ADCY7, ADCY8, ADCY9).
ADCY1 group activates 3',5'-Cyclic AMP.
3',5'-Cyclic AMP activates PRKACB/PRKACA.
PRKACB/PRKACA activates PLIN1, LIPE, CREB1 group (CREB1, CREB3, CREB3L4, CREB3L3, CREB3L2, CREB3L1, CREB5), KDM3B/KDM3A and MAP3K5 by phosphorylation.
MAP3K5 activates MAP2K3 by phosphorylation.
MAP2K3 activates MAPK13 group (MAPK13, MAPK14, MAPK11, MAPK12) by phosphorylation.
MAPK13 group activates PPARGC1A and ATF2 by phosphorylation.
PPARGC1A induces expression of UCP1.
ATF2 induces expression of PPARGC1A, FGF21, ZNF516 and UCP1.
ZNF516 binds KDM1A.
KDM3B/KDM3A binds SMARCA2 group (SMARCA2, SMARCA4, SMARCB1, SMARCC1, SMARCC2, SMARCD2, SMARCD1, SMARCD3, SMARCE1, ACTG1, ACTB, ACTL6A, ACTL6B, ARID1A, ARID1B, DPF1, DPF3) and PPARG.
KDM3B/KDM3A induces expression of UCP1.
SMARCA2 group binds PPARG.
CREB1 group induces expression of ZNF516 and UCP1.
PLIN1 acts indirectly on LIPE.
Anandamide activates CNR1.
CNR1 inhibits ADCY1 group.
2-Arachidonoylglycerol activates CNR1.
PRDM16 binds ZNF516 and KDM1A.
Nicotine indirectly inhibits PRKAA1 group.
Estradiol-17beta indirectly inhibits PRKAA1 group.
GCG indirectly inhibits PRKAA1 group.
BMP8A/136164704 [BMP8] indirectly inhibits PRKAA1 group.
Fatty acid activates UCP1.
FGF21 activates FGFR1.
FGFR1 activates FRS2.
FRS2 activates GRB2.
GRB2 activates SOS1/SOS2.
SOS1/SOS2 activates HRAS/KRAS/NRAS.
HRAS/KRAS/NRAS indirectly activates RPS6KA6 group (RPS6KA6, RPS6KA3, RPS6KA1, RPS6KA2).
RPS6KA6 group inhibits TSC1/TSC2 by phosphorylation.
TSC1/TSC2 inhibits RHEB.
RHEB activates RPTOR, MTOR and MLST8.
MTOR binds MLST8.
MTOR activates RPS6KB1/RPS6KB2 by phosphorylation.
RPS6KB1/RPS6KB2 activates RPS6/136174311 [RP-S6e] by phosphorylation.
RPS6/136174311 [RP-S6e] induces expression of UCP1 and FGF21.
RPTOR binds MTOR.
KLB binds FGFR1.
NPR1 activates 3',5'-Cyclic GMP.
3',5'-Cyclic GMP activates PRKG1/PRKG2.
PRKG1/PRKG2 activates PLIN1, LIPE and MAPK13 group by phosphorylation.
AKT1S1 inhibits RPTOR and MTOR.

## Genes
SDHA (136146646): succinate dehydrogenase (ubiquinone) flavoprotein subunit [K00234; EC 1.3.5.1]
SDHB (136164637): succinate dehydrogenase (ubiquinone) iron-sulfur subunit [K00235; EC 1.3.5.1]
SDHC (136176570): succinate dehydrogenase (ubiquinone) cytochrome b560 subunit [K00236]
SDHD (136174568): succinate dehydrogenase (ubiquinone) membrane anchor subunit [K00237]
UQCRFS1 (136160821): ubiquinol-cytochrome c reductase iron-sulfur subunit [K00411; EC 7.1.1.8]
CYTB (805182): ubiquinol-cytochrome c reductase cytochrome b subunit [K00412]
CYC1 (136144843): ubiquinol-cytochrome c reductase cytochrome c1 subunit [K00413]
UQCRC1 (136166858): ubiquinol-cytochrome c reductase core subunit 1 [K00414]
UQCRC2 (136160592): ubiquinol-cytochrome c reductase core subunit 2 [K00415]
UQCRH (136152488): ubiquinol-cytochrome c reductase subunit 6 [K00416]
136170731: cytochrome b-c1 complex subunit 7 [K00417]
UQCRQ (136156105): ubiquinol-cytochrome c reductase subunit 8 [K00418]
UQCR10 (136145734): ubiquinol-cytochrome c reductase subunit 9 [K00419]
UQCR11 (136156090): ubiquinol-cytochrome c reductase subunit 10 [K00420]
MGLL (136166971): acylglycerol lipase [K01054; EC 3.1.1.23]
ACSL4 (136154075): (RefSeq) long-chain-fatty-acid--CoA ligase 4 isoform X1 [K01897; EC 6.2.1.3]
ACSL6 (136155922): (RefSeq) long-chain-fatty-acid--CoA ligase 6 isoform X1 [K01897; EC 6.2.1.3]
ACSL5 (136160130): (RefSeq) long-chain-fatty-acid--CoA ligase 5 isoform X1 [K01897; EC 6.2.1.3]
ACSL3 (136164875): (RefSeq) fatty acid CoA ligase Acsl3 isoform X1 [K01897; EC 6.2.1.3]
ACSL1 (136176945): (RefSeq) long-chain-fatty-acid--CoA ligase 1 isoform X1 [K01897; EC 6.2.1.3]
ATP8 (805174): F-type H+-transporting ATPase subunit 8 [K02125]
ATP6 (805175): F-type H+-transporting ATPase subunit a [K02126]
ATP5PB (136147623): F-type H+-transporting ATPase subunit b [K02127]
ATP5MC1 (136149980): F-type H+-transporting ATPase subunit c [K02128]
ATP5MC3 (136165396): F-type H+-transporting ATPase subunit c [K02128]
ATP5MC2 (136167081): F-type H+-transporting ATPase subunit c [K02128]
ATP5MF (136160328): F-type H+-transporting ATPase subunit f [K02130]
ATP5PF (136152264): F-type H+-transporting ATPase subunit 6 [K02131]
ATP5F1A (136166443): F-type H+-transporting ATPase subunit alpha [K02132]
ATP5F1B (136167319): F-type H+-transporting ATPase subunit beta [K02133; EC 7.1.2.2]
ATP5F1D (136156077): F-type H+-transporting ATPase subunit delta [K02134]
ATP5F1E (136159452): F-type H+-transporting ATPase subunit epsilon [K02135]
ATP5F1C (136159131): F-type H+-transporting ATPase subunit gamma [K02136]
ATP5PO (136152423): F-type H+-transporting ATPase subunit O [K02137]
ATP5PD (136149803): F-type H+-transporting ATPase subunit d [K02138]
ATP5MG (136174390): F-type H+-transporting ATPase subunit g [K02140]
COX1 (805183): cytochrome c oxidase subunit 1 [K02256; EC 7.1.1.9]
COX10 (136149704): heme o synthase [K02257; EC 2.5.1.141]
COX11 (136148925): cytochrome c oxidase assembly protein subunit 11 [K02258]
COX15 (136160039): heme a synthase [K02259; EC 1.17.99.9]
COX17 (136173491): cytochrome c oxidase assembly protein subunit 17 [K02260]
COX3 (805176): cytochrome c oxidase subunit 3 [K02262]
COX4I2 (136159494): cytochrome c oxidase subunit 4 [K02263]
COX4I1 (136160898): cytochrome c oxidase subunit 4 [K02263]
COX5A (136147228): cytochrome c oxidase subunit 5a [K02264]
136149579: cytochrome c oxidase subunit 5b [K02265]
COX5B (136164587): cytochrome c oxidase subunit 5b [K02265]
COX6A1 (136146129): cytochrome c oxidase subunit 6a [K02266]
136149523: cytochrome c oxidase subunit 6a [K02266]
COX6A2 (136160707): cytochrome c oxidase subunit 6a [K02266]
COX6B1 (136161278): cytochrome c oxidase subunit 6b [K02267]
COX6B2 (136161746): cytochrome c oxidase subunit 6b [K02267]
COX6C (136144996): cytochrome c oxidase subunit 6c [K02268]
COX7A2 (136150682): cytochrome c oxidase subunit 7a [K02270]
COX7A1 (136161265): cytochrome c oxidase subunit 7a [K02270]
COX7A2L (136164438): cytochrome c oxidase subunit 7a [K02270]
COX7B2 (136148074): cytochrome c oxidase subunit 7b [K02271]
COX7B (136154113): cytochrome c oxidase subunit 7b [K02271]
136162852: cytochrome c oxidase subunit 7c [K02272]
COX7C (136168907): cytochrome c oxidase subunit 7c [K02272]
COX8A (136168828): cytochrome c oxidase subunit 8 [K02273]
HRAS (136168910): (RefSeq) GTPase HRas isoform X1 [K02833]
RPS6 (136148616): small ribosomal subunit protein eS6 [K02991]
136174311: small ribosomal subunit protein eS6-like [K02991]
SOS1 (136164449): son of sevenless [K03099]
SOS2 (136171844): son of sevenless [K03099]
ND1 (805171): NADH-ubiquinone oxidoreductase chain 1 [K03878; EC 7.1.1.2]
ND3 (805177): NADH-ubiquinone oxidoreductase chain 3 [K03880; EC 7.1.1.2]
ND4 (805179): NADH-ubiquinone oxidoreductase chain 4 [K03881; EC 7.1.1.2]
ND4L (805178): NADH-ubiquinone oxidoreductase chain 4L [K03882; EC 7.1.1.2]
ND5 (805180): NADH-ubiquinone oxidoreductase chain 5 [K03883; EC 7.1.1.2]
ND6 (805181): NADH-ubiquinone oxidoreductase chain 6 [K03884; EC 7.1.1.2]
NDUFS1 (136164969): NADH dehydrogenase (ubiquinone) Fe-S protein 1 [K03934; EC 7.1.1.2]
NDUFS2 (136176589): NADH dehydrogenase (ubiquinone) Fe-S protein 2 [K03935; EC 7.1.1.2]
NDUFS3 (136176049): NADH dehydrogenase (ubiquinone) Fe-S protein 3 [K03936; EC 7.1.1.2]
NDUFS4 (136146377): NADH dehydrogenase (ubiquinone) Fe-S protein 4 [K03937]
NDUFS5 (136153846): NADH dehydrogenase (ubiquinone) Fe-S protein 5 [K03938]
NDUFS6 (136146561): NADH dehydrogenase (ubiquinone) Fe-S protein 6 [K03939]
NDUFS7 (136156081): NADH dehydrogenase (ubiquinone) Fe-S protein 7 [K03940; EC 7.1.1.2]
NDUFS8 (136169808): NADH dehydrogenase (ubiquinone) Fe-S protein 8 [K03941; EC 7.1.1.2]
NDUFV1 (136169803): NADH dehydrogenase (ubiquinone) flavoprotein 1 [K03942; EC 7.1.1.2]
NDUFV2 (136166405): NADH dehydrogenase (ubiquinone) flavoprotein 2 [K03943; EC 7.1.1.2]
NDUFV3 (136173219): NADH dehydrogenase (ubiquinone) flavoprotein 3 [K03944]
NDUFA1 (136153672): NADH dehydrogenase (ubiquinone) 1 alpha subcomplex subunit 1 [K03945]
136167645: NADH dehydrogenase (ubiquinone) 1 alpha subcomplex subunit 1 [K03945]
NDUFA2 (136156193): NADH dehydrogenase (ubiquinone) 1 alpha subcomplex subunit 2 [K03946]
NDUFA3 (136161775): NADH dehydrogenase (ubiquinone) 1 alpha subcomplex subunit 3 [K03947]
COXFA4L2 (136167300): NADH dehydrogenase (ubiquinone) 1 alpha subcomplex subunit 4 [K03948]
COXFA4 (136170873): NADH dehydrogenase (ubiquinone) 1 alpha subcomplex subunit 4 [K03948]
NDUFA5 (136170584): NADH dehydrogenase (ubiquinone) 1 alpha subcomplex subunit 5 [K03949]
NDUFA6 (136174697): NADH dehydrogenase (ubiquinone) 1 alpha subcomplex subunit 6 [K03950]
NDUFA7 (136155785): NADH dehydrogenase (ubiquinone) 1 alpha subcomplex subunit 7 [K03951]
NDUFA8 (136163809): NADH dehydrogenase (ubiquinone) 1 alpha subcomplex subunit 8 [K03952]
NDUFA9 (136173161): NADH dehydrogenase (ubiquinone) 1 alpha subcomplex subunit 9 [K03953]
NDUFA10 (136155449): NADH dehydrogenase (ubiquinone) 1 alpha subcomplex subunit 10 [K03954]
NDUFAB1 (136158519): NADH dehydrogenase (ubiquinone) 1 alpha/beta subcomplex 1, acyl-carrier protein [K03955]
NDUFA11 (136166757): NADH dehydrogenase (ubiquinone) 1 alpha subcomplex subunit 11 [K03956]
NDUFB1 (136147519): NADH dehydrogenase (ubiquinone) 1 beta subcomplex subunit 1 [K03957]
NDUFB2 (136170753): NADH dehydrogenase (ubiquinone) 1 beta subcomplex subunit 2 [K03958]
NDUFB3 (136165004): NADH dehydrogenase (ubiquinone) 1 beta subcomplex subunit 3 [K03959]
NDUFB4 (136173537): NADH dehydrogenase (ubiquinone) 1 beta subcomplex subunit 4 [K03960]
NDUFB5 (136173527): NADH dehydrogenase (ubiquinone) 1 beta subcomplex subunit 5 [K03961]
NDUFB6 (136148762): NADH dehydrogenase (ubiquinone) 1 beta subcomplex subunit 6 [K03962]
NDUFB7 (136155634): NADH dehydrogenase (ubiquinone) 1 beta subcomplex subunit 7 [K03963]
NDUFB8 (136160055): NADH dehydrogenase (ubiquinone) 1 beta subcomplex subunit 8 [K03964]
NDUFB9 (136145215): NADH dehydrogenase (ubiquinone) 1 beta subcomplex subunit 9 [K03965]
NDUFB10 (136160423): NADH dehydrogenase (ubiquinone) 1 beta subcomplex subunit 10 [K03966]
NDUFC1 (136146117): NADH dehydrogenase (ubiquinone) 1 subunit C1 [K03967]
NDUFC2 (136169307): NADH dehydrogenase (ubiquinone) 1 subunit C2 [K03968]
ADRB3 (136176748): adrenergic receptor beta-3 [K04143]
CNR1 (136150838): cannabinoid receptor 1 [K04277]
PRKACB (136149744): protein kinase A [K04345; EC 2.7.11.11]
PRKACA (136155647): protein kinase A [K04345; EC 2.7.11.11]
FGFR1 (136176884): fibroblast growth factor receptor 1 [K04362; EC 2.7.10.1]
GRB2 (136149081): growth factor receptor-bound protein 2 [K04364]
RPS6KA6 (136153423): ribosomal protein S6 kinase alpha-1/2/3/6 [K04373; EC 2.7.11.1]
RPS6KA3 (136154018): ribosomal protein S6 kinase alpha-1/2/3/6 [K04373; EC 2.7.11.1]
RPS6KA1 (136164741): ribosomal protein S6 kinase alpha-1/2/3/6 [K04373; EC 2.7.11.1]
RPS6KA2 (136165077): ribosomal protein S6 kinase alpha-1/2/3/6 [K04373; EC 2.7.11.1]
MAP3K5 (136165208): mitogen-activated protein kinase kinase kinase 5 [K04426; EC 2.7.11.25]
MAP2K3 (136149545): mitogen-activated protein kinase kinase 3 [K04432; EC 2.7.12.2]
MAPK13 (136151288): p38 MAP kinase [K04441; EC 2.7.11.24]
MAPK14 (136151773): p38 MAP kinase [K04441; EC 2.7.11.24]
MAPK11 (136160594): p38 MAP kinase [K04441; EC 2.7.11.24]
MAPK12 (136175484): p38 MAP kinase [K04441; EC 2.7.11.24]
ATF2 (136165395): cyclic AMP-dependent transcription factor ATF-2 [K04450]
GNAS (136159455): (RefSeq) guanine nucleotide-binding protein G(s) subunit alpha isoforms XLas isoform X1 [K04632]
136159457: neuroendocrine secretory protein 55 [K04632]
RPS6KB1 (136149127): ribosomal protein S6 kinase beta [K04688; EC 2.7.11.1]
RPS6KB2 (136169799): ribosomal protein S6 kinase beta [K04688; EC 2.7.11.1]
GCG (136163451): glucagon [K05259]
ACTG1 (136149337): (RefSeq) actin, cytoplasmic 2 [K05692]
ACTB (136160283): (RefSeq) actin, cytoplasmic 1 [K05692]
CREB1 (136164963): cyclic AMP-responsive element-binding protein 1 [K05870]
LIPE (136161378): hormone-sensitive lipase [K07188; EC 3.1.1.79]
PRKAA1 (136146518): 5'-AMP-activated protein kinase, catalytic alpha subunit [K07198; EC 2.7.11.31]
PRKAA2 (136151160): 5'-AMP-activated protein kinase, catalytic alpha subunit [K07198; EC 2.7.11.31]
PRKAB1 (136145880): 5'-AMP-activated protein kinase, regulatory beta subunit [K07199]
PRKAB2 (136146712): 5'-AMP-activated protein kinase, regulatory beta subunit [K07199]
PRKAG3 (136163214): 5'-AMP-activated protein kinase, regulatory gamma subunit [K07200]
PRKAG1 (136167168): 5'-AMP-activated protein kinase, regulatory gamma subunit [K07200]
PRKAG2 (136170900): 5'-AMP-activated protein kinase, regulatory gamma subunit [K07200]
PPARGC1A (136147941): alpha peroxisome proliferator-activated receptor gamma coactivator 1-alpha [K07202]
MTOR (136168380): serine/threonine-protein kinase mTOR [K07203; EC 2.7.11.1]
RPTOR (136149379): regulatory associated protein of mTOR [K07204]
TSC1 (136163670): tuberous sclerosis 1 [K07206]
TSC2 (136160433): tuberous sclerosis 2 [K07207]
RHEB (136170899): Ras homolog enriched in brain [K07208]
PRKG1 (136159947): cGMP-dependent protein kinase 1 [K07376; EC 2.7.11.12]
KRAS (136171512): GTPase KRas [K07827]
NRAS (136147215): (RefSeq) GTPase NRas [K07828]
ADCY1 (136170758): adenylate cyclase 1 [K08041; EC 4.6.1.1]
ADCY2 (136146346): adenylate cyclase 2 [K08042; EC 4.6.1.1]
ADCY3 (136163880): adenylate cyclase 3 [K08043; EC 4.6.1.1]
ADCY4 (136171924): adenylate cyclase 4 [K08044; EC 4.6.1.1]
ADCY5 (136173235): adenylate cyclase 5 [K08045; EC 4.6.1.1]
ADCY6 (136167174): adenylate cyclase 6 [K08046; EC 4.6.1.1]
ADCY7 (136160968): adenylate cyclase 7 [K08047; EC 4.6.1.1]
ADCY8 (136144946): adenylate cyclase 8 [K08048; EC 4.6.1.1]
ADCY9 (136160490): adenylate cyclase 9 [K08049; EC 4.6.1.1]
MLST8 (136158445): target of rapamycin complex subunit LST8 [K08266]
PPARG (136167869): peroxisome proliferator-activated receptor gamma [K08530]
CPT1A (136169822): carnitine O-palmitoyltransferase 1, liver isoform [K08765; EC 2.3.1.21]
CPT2 (136151582): carnitine O-palmitoyltransferase 2 [K08766; EC 2.3.1.21]
PLIN1 (136147039): perilipin-1 [K08768]
UCP1 (136145812): solute carrier family 25 (mitochondrial uncoupling protein), member 7 [K08769]
NDUFAF3 (136166848): NADH dehydrogenase [ubiquinone] 1 alpha subcomplex assembly factor 3 [K09008]
CREB5 (136170738): cyclic AMP-responsive element-binding protein 5 [K09047]
CREB3 (136148690): cyclic AMP-responsive element-binding protein 3 [K09048]
CREB3L4 (136161469): cyclic AMP-responsive element-binding protein 3 [K09048]
CREB3L3 (136166842): cyclic AMP-responsive element-binding protein 3 [K09048]
CREB3L2 (136170685): cyclic AMP-responsive element-binding protein 3 [K09048]
CREB3L1 (136174151): cyclic AMP-responsive element-binding protein 3 [K09048]
ACTL6A (136173525): (RefSeq) actin-like protein 6A [K11340]
NDUFB11 (136153261): NADH dehydrogenase (ubiquinone) 1 beta subcomplex subunit 11 [K11351]
136161767: NADH dehydrogenase (ubiquinone) 1 alpha subcomplex subunit 12 [K11352]
NDUFA12 (136167058): NADH dehydrogenase (ubiquinone) 1 alpha subcomplex subunit 12 [K11352]
136172672: NADH dehydrogenase (ubiquinone) 1 alpha subcomplex subunit 12 [K11352]
NDUFA13 (136155528): NADH dehydrogenase (ubiquinone) 1 alpha subcomplex subunit 13 [K11353]
SIRT6 (136166840): NAD-dependent protein deacetylase sirtuin 6 [K11416; EC 2.3.1.286]
KDM1A (136164690): [histone H3]-N6,N6-dimethyl-L-lysine4 FAD-dependent demethylase [K11450; EC 1.14.99.66]
SMARCA2 (136148774): SWI/SNF-related matrix-associated actin-dependent regulator of chromatin subfamily A member 2/4 [K11647; EC 5.6.2.-]
SMARCA4 (136155744): SWI/SNF-related matrix-associated actin-dependent regulator of chromatin subfamily A member 2/4 [K11647; EC 5.6.2.-]
SMARCB1 (136145962): SWI/SNF-related matrix-associated actin-dependent regulator of chromatin subfamily B member 1 [K11648]
SMARCC1 (136166876): SWI/SNF-related matrix-associated actin-dependent regulator of chromatin subfamily C [K11649]
SMARCC2 (136167339): SWI/SNF-related matrix-associated actin-dependent regulator of chromatin subfamily C [K11649]
SMARCD2 (136149228): SWI/SNF-related matrix-associated actin-dependent regulator of chromatin subfamily D [K11650]
SMARCD1 (136167141): SWI/SNF-related matrix-associated actin-dependent regulator of chromatin subfamily D [K11650]
SMARCD3 (136170895): SWI/SNF-related matrix-associated actin-dependent regulator of chromatin subfamily D [K11650]
SMARCE1 (136149150): SWI/SNF-related matrix-associated actin-dependent regulator of chromatin subfamily E member 1 [K11651]
ACTL6B (136158591): actin-like protein 6B [K11652]
ARID1A (136164742): AT-rich interactive domain-containing protein 1 [K11653]
ARID1B (136165115): AT-rich interactive domain-containing protein 1 [K11653]
NPR1 (136145509): atrial natriuretic peptide receptor 1 [K12323; EC 4.6.1.2]
NPPA (136169367): natriuretic peptide A [K12334]
NPPB (136169366): natriuretic peptide B [K12335]
FRS2 (136167223): fibroblast growth factor receptor substrate 2 [K12461]
SLC25A20 (136166850): solute carrier family 25 (mitochondrial carnitine/acylcarnitine transporter), member 20 [K15109]
KDM3B (136156154): [histone H3]-dimethyl-L-lysine9 demethylase [K15601; EC 1.14.11.65]
KDM3A (136164337): [histone H3]-dimethyl-L-lysine9 demethylase [K15601; EC 1.14.11.65]
AKT1S1 (136161555): proline-rich AKT1 substrate 1 [K16184]
136164704: bone morphogenetic protein 8 [K16622]
BMP8A (136164716): bone morphogenetic protein 8 [K16622]
PNPLA2 (136169872): patatin-like phospholipase domain-containing protein 2 [K16816; EC 3.1.1.3]
COX18 (136152910): mitochondrial inner membrane protein COX18 [K17797]
NDUFAF1 (136171618): NADH dehydrogenase [ubiquinone] 1 alpha subcomplex assembly factor 1 [K18159]
NDUFAF2 (136146338): NADH dehydrogenase [ubiquinone] 1 alpha subcomplex assembly factor 2 [K18160]
NDUFAF4 (136150678): NADH dehydrogenase [ubiquinone] 1 alpha subcomplex assembly factor 4 [K18161]
NDUFAF5 (136159084): NADH dehydrogenase [ubiquinone] 1 alpha subcomplex assembly factor 5 [K18162; EC 2.1.1.-]
NDUFAF6 (136144849): NADH dehydrogenase [ubiquinone] 1 alpha subcomplex assembly factor 6 [K18163]
NDUFAF7 (136164463): NADH dehydrogenase [ubiquinone] 1 alpha subcomplex assembly factor 7 [K18164]
COA1 (136170544): cytochrome c oxidase assembly factor 1 [K18173]
COA3 (136149465): cytochrome c oxidase assembly factor 3, animal type [K18175]
COA4 (136174247): cytochrome c oxidase assembly factor 4 [K18177]
COA5 (136164580): cytochrome c oxidase assembly factor 5 [K18178]
COA6 (136158058): cytochrome c oxidase assembly factor 6 [K18179]
COA7 (136151705): cytochrome c oxidase assembly factor 7 [K18180]
COX16 (136171709): cytochrome c oxidase assembly protein subunit 16 [K18182]
COX19 (136160250): cytochrome c oxidase assembly protein subunit 19 [K18183]
PRKG2 (136152836): cGMP-dependent protein kinase 2 [K19477; EC 2.7.11.12]
CPT1B (136160640): carnitine O-palmitoyltransferase 1, muscle isoform [K19523; EC 2.3.1.21]
CPT1C (136158886): carnitine O-palmitoyltransferase 1, brain isoform [K19524; EC 2.3.1.21]
DPF1 (136158757): zinc finger protein neuro-d4/cer-d4 [K22198]
DPF3 (136172128): zinc finger protein neuro-d4/cer-d4 [K22198]
KLB (136147960): beta-klotho [K22404]
PRDM16 (136168442): [histone H3]-lysine9 N-methyltransferase [K22410; EC 2.1.1.367]
ZNF516 (136166236): zinc finger protein 516 [K22411]
FGF21 (136158866): fibroblast growth factor 21 [K22429]
NDUFAF8 (136149823): NADH dehydrogenase [ubiquinone] 1 alpha subcomplex assembly factor 8 [K24726]
